# Pentose and glucuronate interconversions - Halothece sp. PCC 7418
KEGG pathway hao00040
Organism: Halothece sp. PCC 7418 (Prokaryotes > Bacteria > Cyanobacteriota > Halothece)
Derived from the reference map by orthology, which does not show that the pathway is active here.
Class: Metabolism > Carbohydrate metabolism

## Reactions
- UDP-glucose <=> UDP-glucuronate. UDP-glucose + H2O + 2 NAD+ <=> UDP-glucuronate + 2 NADH + 2 H+ (R00286, EC 1.1.1.22). Catalysed by UDPglucose 6-dehydrogenase: PCC7418_1923.
- D-Ribulose 5-phosphate <=> D-Xylulose 5-phosphate (R01529, EC 5.1.3.1). Catalysed by ribulose-phosphate 3-epimerase: PCC7418_1494.
- D-Ribulose <=> D-Ribulose 5-phosphate. ATP + D-Ribulose <=> ADP + D-Ribulose 5-phosphate (R01526, EC 2.7.1.47). Catalysed by D-ribulokinase: PCC7418_1586.

## Compounds on the reference map, across all species
Pyruvate; 2-Oxoglutarate; UDP-glucose; D-Glucose 1-phosphate; Glycerone phosphate; Glycerol; UDP-glucuronate; D-Xylose; D-Glucuronate; D-Ribulose 5-phosphate; 2-Dehydro-3-deoxy-D-gluconate; D-Arabinose; D-Xylulose 5-phosphate; L-Arabinose; Glycolaldehyde; D-Ribulose; D-Xylulose; L-Xylulose; D-Galacturonate; Xylitol; 2,5-Dioxopentanoate; Pectate; Ribitol; D-Lyxose; D-Xylonate; L-Ribulose; D-Mannonate; L-Arabitol; D-Tagaturonate; 3-Dehydro-L-gulonate; Pectin; CDP-ribitol; L-Gulonate; D-Altronate; D-Fructuronate; D-Ribitol 5-phosphate; L-Ribulose 5-phosphate; L-Lyxose; D-Arabitol; D-Xylonolactone; Digalacturonate; L-Glyceraldehyde; D-Xylono-1,4-lactone; beta-D-Glucuronoside; L-Xylulose 5-phosphate; 2-Dehydro-3-deoxy-D-xylonate; 5-Dehydro-4-deoxy-D-glucuronate; (4S)-4,6-Dihydroxy-2,5-dioxohexanoate; (4R,5S)-4,5,6-Trihydroxy-2,3-dioxohexanoate; D-Glucuronate 1-phosphate; L-Xylonate; L-Lyxonate; 4-(4-Deoxy-alpha-D-gluc-4-enuronosyl)-D-galacturonate; L-Xylulose 1-phosphate; 3-Dehydro-L-gulonate 6-phosphate; L-Galactonate; 2-Dehydro-3-deoxy-L-galactonate; D-Ribulose 1-phosphate; 4-Deoxy-L-threo-hex-4-enopyranuronate

## Related pathways
- Glycolysis / Gluconeogenesis; Citrate cycle (TCA cycle); Pentose phosphate pathway; Galactose metabolism; Ascorbate and aldarate metabolism; Starch and sucrose metabolism; Amino sugar and nucleotide sugar metabolism; Glycerolipid metabolism; Inositol phosphate metabolism; Riboflavin metabolism
